MapMan bin: Solute transport > channels > MIP family > Nodulin-26-like intrinsic protein (NIP)
Species: Actinidia chinensis
Database: MapMan bin assignment (PLAZA 5.0)
Identifier: 24.3.1.1
Parent bin: Solute transport > channels > MIP family

Genes assigned to this bin (13):
- Actinidia06558
- Actinidia08513
- Actinidia36993
- Actinidia04154
- Actinidia07657
- Actinidia22244
- Actinidia36667
- Actinidia30776
- Actinidia15925
- Actinidia35611
- Actinidia36879
- Actinidia39529
- Actinidia06097
